Organism: Streptomyces indicus. Proteins placed by automatic annotation (unreviewed entries).

Sub-pathway: ppGpp from GTP
Step 1 of 2: GTP diphosphokinase (EC 2.7.6.5). Genes: SAMN05421806_103164 (A0A1G8XF03)
  GTP + ATP = guanosine 3'-diphosphate 5'-triphosphate + AMP [RHEA:22088]

Pathway: ppGpp biosynthesis (purine metabolism) in Streptomyces indicus.
